Protein biosynthesis > ribosome biogenesis > rRNA biosynthesis > ITS2 rRNA removal
Trochodendron aralioides, MapMan bin assignment (PLAZA 5.0)

Identifier: 17.1.1.9
Parent bin: Protein biosynthesis > ribosome biogenesis > rRNA biosynthesis
Child terms with annotated genes: Protein biosynthesis > ribosome biogenesis > rRNA biosynthesis > ITS2 rRNA removal > pre-rRNA cleavage factor (LAS1) (2); Protein biosynthesis > ribosome biogenesis > rRNA biosynthesis > ITS2 rRNA removal > polynucleotide kinase (GRC3) (2); Protein biosynthesis > ribosome biogenesis > rRNA biosynthesis > ITS2 rRNA removal > rRNA processing factor (APUM24) (1)

Protein biosynthesis > ribosome biogenesis > rRNA biosynthesis > ITS2 rRNA removal > pre-rRNA cleavage factor (LAS1) (2):
- TAR633G1644
- TAR636G3031

Protein biosynthesis > ribosome biogenesis > rRNA biosynthesis > ITS2 rRNA removal > polynucleotide kinase (GRC3) (2):
- TAR622G0530
- TAR629G2056

Protein biosynthesis > ribosome biogenesis > rRNA biosynthesis > ITS2 rRNA removal > rRNA processing factor (APUM24) (1):
- TAR362G0678
